Galactose metabolism in Brevibacterium antiquum

Class: Carbohydrate metabolism. Proteins placed by automatic annotation (unreviewed entries).

Member: UDP-glucose 4-epimerase (EC 5.1.3.2). Genes: BANT10_02257 (A0A2H1JQ01)
  UDP-alpha-D-glucose = UDP-alpha-D-galactose [RHEA:22168]
